Drug metabolism - other enzymes in unclassified Clostridiales 2 (metagenomic species pangenome msp_1135)
Subsystem of Gut microbiome atlas model msp_1135, a genome-scale metabolic model of unclassified Clostridiales 2 (metagenomic species pangenome msp_1135). It holds 3 reactions.
The model file names no subsystems; reactions are grouped by the subsystem or pathway that their identifiers have in BiGG, VMH, KEGG or MetaCyc, so a group may be only a fragment of its pathway.

1. ATP:5-fluorouridine 5'-phosphotransferase (rxn11760), EC 2.7.1.48
   ATP + 5-Fluorouridine <-> ADP + 5-Fluorouridine monophosphate  (cytosol)

2. ATP:5-fluorodeoxyuridine 5'-phosphotransferase (rxn11761), EC 2.7.1.21
   ATP + Floxuridine -> ADP + 5-Fluorodeoxyuridine monophosphate  (cytosol)

3. 6-thioinosine 5'-monophosphate:NAD+ oxidoreductase (rxn11768), EC 1.1.1.205
   H2O + NAD + 6-Thioinosine 5'-monophosphate <-> NADH + H+ + 6-Thioxanthine 5'-monophosphate  (cytosol)